Organism: Photobacterium aquae. Proteins placed by automatic annotation (unreviewed entries).

Sub-pathway: acetoacetate and fumarate from L-phenylalanine
Step 1 of 6: phenylalanine 4-monooxygenase (EC 1.14.16.1). Genes: phhA (ABT56_12185, A0A0J1H0V5)
  (6R)-L-erythro-5,6,7,8-tetrahydrobiopterin + L-phenylalanine + O2 = (4aS,6R)-4a-hydroxy-L-erythro-5,6,7,8-tetrahydrobiopterin + L-tyrosine [RHEA:20273]

Pathway: L-phenylalanine degradation (amino-acid degradation) in Photobacterium aquae.
